XMP biosynthesis via de novo pathway in Nocardioides gansuensis

Class: Purine metabolism. Proteins placed by automatic annotation (unreviewed entries).

Sub-pathway: XMP from IMP
Step 1 of 1: IMP dehydrogenase (EC 1.1.1.205). Genes: guaB (DDE18_03725, A0A2T8FG99)
  IMP + NAD(+) + H2O = XMP + NADH + H(+) [RHEA:11708]
